A KEGG organism pathway
Organism: Enterococcus saigonensis (Prokaryotes > Bacteria > Bacilli > Enterococcus)
The steps and any description are KEGG's general ones. This genome's genes are matched to them by orthology.

## Genes
pepC (EsVE80_05940): aminopeptidase [K01372; EC 3.4.22.40]

The pathway described above: Cornified envelope formation - Enterococcus saigonensis
KEGG pathway esg04382
Class: Organismal Systems > Development and regeneration
